Organism: Panicum hallii var. hallii ("HAL2")

Inferred computationally, by protein orthology, from the curated rice pathway; names of forms and residue numbers follow that pathway's proteins.

Steps in order:

Step 1: S-methyl-L-methionine+L-homocysteine->L-methionine
Inputs: LHCYS + SMM
Outputs: L-Met
Takes place in: cytosol
Catalyst: homocysteine S-methyltransferase, S-adenosylmethionine-homocysteine S-methyltransferase activity (EC 2.1.1.10)
Where:
  LHCYS = L-homocysteine
  SMM = S-methyl-L-methionine zwitterion
  L-Met = L-methionine zwitterion
  homocysteine S-methyltransferase = any of GQ55_9G561000, GQ55_3G466200
Follows, from another pathway: cystathionine beta-lyase
Followed by: step 2

Step 2: Methionine S-methyltransferase
Inputs: L-Met + AdoMet
Outputs: AdoHcy + SMM
Takes place in: cytosol
Catalyst: GQ55_3G080400, methionine S-methyltransferase activity (EC 2.1.1.12)
Where:
  AdoMet = S-adenosyl-L-methionine zwitterion
  AdoHcy = S-adenosyl-L-homocysteine zwitterion
Followed by: step 1

Participating genes (3): GQ55_3G080400, GQ55_3G466200, GQ55_9G561000

Pathway: S-methylmethionine cycle
Plant Reactome R-PHH-1119349; GO: S-methylmethionine cycle (GO:0033528)

Parent pathway: Amino acid metabolism